# TGFB2
Organism: Bos taurus
Protein name: Transforming growth factor beta-2 proprotein

Receptors in cell-cell communication lists:
ACVR1 (Activin receptor type-1): listed by ConnectomeDB2025; inferred from the human pair; PMID 21102460
TGFBR2: listed by ConnectomeDB2025; inferred from the human pair; PMID 11157754
TGFBR3: listed by ConnectomeDB2025; inferred from the human pair; PMID 19842711